EMBL GEMs Nakamurella panacisegetis P4 7 KCTC 19426 CECT 7604: Transport, Outer Membrane
Organism: Nakamurella panacisegetis P4 7 KCTC 19426 CECT 7604
4 reactions and 2 genes.
The model file names no subsystems; reactions are grouped by the subsystem or pathway that their identifiers have in BiGG, VMH, KEGG or MetaCyc, so a group may be only a fragment of its pathway.

reaction | equation | compartment | EC | gene rule | PMID
Arsenate transporter (extracellular to periplasm) | Arsenate [extracellular space] ⇌ Arsenate [periplasm] | several | - | - | -
4-hydroxyphenylacetate transport via diffusion (extracellular to periplasm) | 4-Hydroxyphenylacetate [extracellular space] ⇌ 4-Hydroxyphenylacetate [periplasm] | several | - | WP_090475420.1 or WP_090478707.1 | -
Protoheme transport irreversible out via diffusion (periplasm to extracellular) | Protoheme [periplasm] → Protoheme [extracellular space] | several | - | - | -
Uridine transport via diffusion (extracellular to periplasm) | Uridine [extracellular space] ⇌ Uridine [periplasm] | several | - | - | -